A KEGG organism pathway
Organism: Sinorhizobium garamanticum (Prokaryotes > Bacteria > Alphaproteobacteria > Sinorhizobium)
Projected from a reference pathway through KEGG orthologs, so not all of it need apply to this organism.

Reactions
  Homogentisate => 4-Maleylacetoacetate. Homogentisate + Oxygen <=> 4-Maleylacetoacetate (R02519, EC 1.13.11.5). Catalysed by homogentisate 1,2-dioxygenase: hmgA (PZN02_001617).
  4-Maleylacetoacetate <=> 4-Fumarylacetoacetate (R03181, EC 5.2.1.2). Catalysed by maleylacetoacetate isomerase: maiA (PZN02_001619).
  4-Fumarylacetoacetate => Fumarate + Acetoacetate. Acetoacetate + Fumarate <=> 4-Fumarylacetoacetate + H2O (R01364, EC 3.7.1.2). Catalysed by fumarylacetoacetate (FAA) hydrolase: PZN02_001618.
  Acrylic acid => Propenoyl-CoA. Acetyl-CoA + Acrylic acid <=> Acetate + Propenoyl-CoA (R05509, EC 2.8.3.12). Catalysed by glutaconate CoA-transferase, subunit B: PZN02_005630.
  Lactoyl-CoA => (S)-Lactate. Lactoyl-CoA + Acetate <=> (S)-Lactate + Acetyl-CoA (R05508, EC 2.8.3.1). Catalysed by propionate CoA-transferase: PZN02_001286.
  Acrylonitrile => Acrylamide. Acrylamide <=> Acrylonitrile + H2O (R05379, EC 4.2.1.84). Catalysed by nitrile hydratase subunit alpha: nthA (PZN02_002599); nitrile hydratase subunit beta: nthB (PZN02_002600).
  Acrylamide => Acrylic acid. Acrylic acid + Ammonia <=> Acrylamide + H2O (R05551, EC 3.5.1.4). Catalysed by amidase: PZN02_003381.
  3-Vinylcatechol => 2-Hydroxy-6-oxoocta-2,4,7-trienoate. 3-Vinylcatechol + Oxygen <=> 2-Hydroxy-6-oxoocta-2,4,7-trienoate (R05404, EC 1.13.11.2). Catalysed by catechol 2,3-dioxygenase: PZN02_000136.
  Phenylacetonitrile => 2-Phenylacetamide. Phenylacetonitrile + H2O <=> 2-Phenylacetamide (R07854, EC 4.2.1.84). Catalysed by nitrile hydratase subunit alpha: nthA; nitrile hydratase subunit beta: nthB.
  2-Phenylacetamide => Phenylacetic acid. 2-Phenylacetamide + H2O <=> Phenylacetic acid + Ammonia (R02540, EC 3.5.1.4). Catalysed by amidase: PZN02_003381.

Other genes on the map
  PZN02_005631: CoA transferase subunit

The pathway described above: Styrene degradation - Sinorhizobium garamanticum
KEGG pathway egi00643
Class: Metabolism > Xenobiotics biodegradation and metabolism
